Organism: Brachypodium distachyon

Inferred computationally, by protein orthology, from the curated rice pathway; names of forms and residue numbers follow that pathway's proteins.

Steps, following the curated links (steps without a link are placed after those that make their inputs):

1. O2+L-aspartate->H2O2+iminoaspartate
L-Asp [cytosol] + O2 [cytosol] → iminoaspartate [cytoplasm] + H2O2 [cytosol]
Catalysed by: LOC100840441 [cytosol], oxidoreductase activity, acting on the CH-NH2 group of donors, oxygen as acceptor (EC 1.4.3)
Where:
  L-Asp = L-aspartate(1-)
  iminoaspartate = iminoaspartic acid
Followed by: step 2

2. iminoaspartate+dihydroxy-acetone-phosphate->quinolinate+H2O+phosphate
iminoaspartate [cytoplasm] + DHAP [cytosol] → 2 H2O [cytosol] + Pi [cytosol] + QUIN [cytosol]
Catalysed by: LOC100835587 [cytosol], quinolinate synthetase A activity
Where:
  DHAP = glycerone phosphate(2-)
  QUIN = quinolinate(2-)
Followed by: step 3

3. Nicotinate-nucleotide pyrophosphorylase (carboxylating)
PRPP + QUIN → CO2 + PPi + NAMN
Location: cytosol
Catalysed by: LOC100832195, nicotinate-nucleotide diphosphorylase (carboxylating) activity (EC 2.4.2.19)
Where:
  PRPP = 5-O-phosphonato-alpha-D-ribofuranosyl diphosphate(5-)
  NAMN = nicotinate D-ribonucleotide(2-)

4. NAD(+) synthetase (glutamine-hydrolysing)
ATP + H2O + L-Gln + NAAD → AMP + L-Glu + NAD+ + PPi
Location: cytosol
Catalysed by: LOC100825078, NAD+ synthase (glutamine-hydrolyzing) activity (EC 6.3.5.1)
Where:
  L-Gln = L-glutamine zwitterion
  NAAD = deamido-NAD(2-)
  L-Glu = L-glutamate(1-)

Members (4): LOC100825078, LOC100832195, LOC100835587, LOC100840441

Pathway: NAD biosynthesis I (from aspartate)
Plant Reactome R-BDI-1119384

Parent pathway: Cofactor biosyntheses